Organism: Spirodela polyrhiza
Source: MapMan bin assignment (MapMan store resource 545)

Genes assigned to this bin (1):
- spipo3g0077100

MapMan bin: Vesicle trafficking > multi-pathway trafficking regulation > clathrin coated vesicle (CCV) machinery > AP-3 cargo adaptor complex > medium subunit mu (AP3M)
Identifier: 22.5.1.4.3
Parent bin: Vesicle trafficking > multi-pathway trafficking regulation > clathrin coated vesicle (CCV) machinery > AP-3 cargo adaptor complex
